# Purine metabolism - Ferrovum myxofaciens
KEGG pathway fmy00230
Organism: Ferrovum myxofaciens (Prokaryotes > Bacteria > Betaproteobacteria > Ferrovum)
The steps and any description are KEGG's general ones. This genome's genes are matched to them by orthology.
Class: Metabolism > Nucleotide metabolism

[De novo purine biosynthesis, PRPP + glutamine => IMP (module M00048, complete in this genome)]
1) 5-Phospho-alpha-D-ribose 1-diphosphate + L-Glutamine => 5-Phosphoribosylamine. 5-Phosphoribosylamine + Diphosphate + L-Glutamate <=> L-Glutamine + 5-Phospho-alpha-D-ribose 1-diphosphate + H2O (R01072, EC 2.4.2.14). Catalysed by amidophosphoribosyltransferase: purF (HO273_12455).
2) 5-Phosphoribosylamine => 5'-Phosphoribosylglycinamide. ATP + 5-Phosphoribosylamine + Glycine <=> ADP + Orthophosphate + 5'-Phosphoribosylglycinamide (R04144, EC 6.3.4.13). Catalysed by phosphoribosylamine---glycine ligase: purD (HO273_06575).
3) 5'-Phosphoribosylglycinamide => 5'-Phosphoribosyl-N-formylglycinamide. 10-Formyltetrahydrofolate + 5'-Phosphoribosylglycinamide <=> Tetrahydrofolate + 5'-Phosphoribosyl-N-formylglycinamide (R04325, EC 2.1.2.2). Catalysed by phosphoribosylglycinamide formyltransferase 1: HO273_03410.
4) 5'-Phosphoribosyl-N-formylglycinamide => 2-(Formamido)-N1-(5'-phosphoribosyl)acetamidine. ATP + 5'-Phosphoribosyl-N-formylglycinamide + L-Glutamine + H2O <=> ADP + Orthophosphate + 2-(Formamido)-N1-(5'-phosphoribosyl)acetamidine + L-Glutamate (R04463, EC 6.3.5.3). Catalysed by phosphoribosylformylglycinamidine synthase: purL (HO273_06985).
5) 2-(Formamido)-N1-(5'-phosphoribosyl)acetamidine => Aminoimidazole ribotide. ATP + 2-(Formamido)-N1-(5'-phosphoribosyl)acetamidine <=> ADP + Orthophosphate + Aminoimidazole ribotide (R04208, EC 6.3.3.1). Catalysed by phosphoribosylformylglycinamidine cyclo-ligase: HO273_03415.
6) Aminoimidazole ribotide => 5-Carboxyamino-1-(5-phospho-D-ribosyl)imidazole. ATP + Aminoimidazole ribotide + HCO3- <=> ADP + Orthophosphate + 5-Carboxyamino-1-(5-phospho-D-ribosyl)imidazole (R07404, EC 6.3.4.18). Catalysed by 5-(carboxyamino)imidazole ribonucleotide synthase: HO273_13005.
7) 5-Carboxyamino-1-(5-phospho-D-ribosyl)imidazole <=> 1-(5-Phospho-D-ribosyl)-5-amino-4-imidazolecarboxylate (R07405, EC 5.4.99.18). Catalysed by 5-(carboxyamino)imidazole ribonucleotide mutase: purE (HO273_13010).
8) 1-(5-Phospho-D-ribosyl)-5-amino-4-imidazolecarboxylate <=> 1-(5'-Phosphoribosyl)-5-amino-4-(N-succinocarboxamide)-imidazole. ATP + 1-(5-Phospho-D-ribosyl)-5-amino-4-imidazolecarboxylate + L-Aspartate <=> ADP + Orthophosphate + 1-(5'-Phosphoribosyl)-5-amino-4-(N-succinocarboxamide)-imidazole (R04591, EC 6.3.2.6). Catalysed by phosphoribosylaminoimidazole-succinocarboxamide synthase: HO273_07525.
9) 1-(5'-Phosphoribosyl)-5-amino-4-(N-succinocarboxamide)-imidazole <=> 1-(5'-Phosphoribosyl)-5-amino-4-imidazolecarboxamide. 1-(5'-Phosphoribosyl)-5-amino-4-(N-succinocarboxamide)-imidazole <=> Fumarate + 1-(5'-Phosphoribosyl)-5-amino-4-imidazolecarboxamide (R04559, EC 4.3.2.2). Catalysed by adenylosuccinate lyase: purB (HO273_06050).
10) 1-(5'-Phosphoribosyl)-5-amino-4-imidazolecarboxamide => 1-(5'-Phosphoribosyl)-5-formamido-4-imidazolecarboxamide. 10-Formyltetrahydrofolate + 1-(5'-Phosphoribosyl)-5-amino-4-imidazolecarboxamide <=> Tetrahydrofolate + 1-(5'-Phosphoribosyl)-5-formamido-4-imidazolecarboxamide (R04560, EC 2.1.2.3). Catalysed by phosphoribosylaminoimidazolecarboxamide formyltransferase / IMP cyclohydrolase: purH (HO273_06570).
11) 1-(5'-Phosphoribosyl)-5-formamido-4-imidazolecarboxamide <=> IMP. IMP + H2O <=> 1-(5'-Phosphoribosyl)-5-formamido-4-imidazolecarboxamide (R01127, EC 3.5.4.10). Catalysed by phosphoribosylaminoimidazolecarboxamide formyltransferase / IMP cyclohydrolase: purH.

[Guanine ribonucleotide biosynthesis, IMP => GDP,GTP (module M00050, complete in this genome)]
1) IMP => Xanthosine 5'-phosphate. IMP + NAD+ + H2O <=> Xanthosine 5'-phosphate + NADH + H+ (R01130, EC 1.1.1.205). Catalysed by IMP dehydrogenase: guaB (HO273_10135).
2) Xanthosine 5'-phosphate => GMP. ATP + Xanthosine 5'-phosphate + Ammonia <=> AMP + Diphosphate + GMP (R01230, EC 6.3.5.2). Catalysed by GMP synthase (glutamine-hydrolysing): guaA (HO273_10140). Alternatively: ATP + Xanthosine 5'-phosphate + L-Glutamine + H2O <=> AMP + Diphosphate + GMP + L-Glutamate (R01231, EC 6.3.5.2). Catalysed by GMP synthase (glutamine-hydrolysing): guaA.
3) GMP <=> GDP. ATP + GMP <=> ADP + GDP (R00332, EC 2.7.4.8). Catalysed by guanylate kinase: gmk (HO273_07875).
4) GDP <=> GTP. ATP + GDP <=> ADP + GTP (R00330, EC 2.7.4.6). Catalysed by nucleoside-diphosphate kinase: ndk (HO273_04580).

[Adenine ribonucleotide biosynthesis, IMP => ADP,ATP (module M00049, complete in this genome)]
1) IMP => N6-(1,2-Dicarboxyethyl)-AMP. GTP + IMP + L-Aspartate <=> GDP + Orthophosphate + N6-(1,2-Dicarboxyethyl)-AMP (R01135, EC 6.3.4.4). Catalysed by adenylosuccinate synthase: HO273_12525.
2) N6-(1,2-Dicarboxyethyl)-AMP => AMP. N6-(1,2-Dicarboxyethyl)-AMP <=> Fumarate + AMP (R01083, EC 4.3.2.2). Catalysed by adenylosuccinate lyase: purB.
3) AMP <=> ADP. ATP + AMP <=> 2 ADP (R00127, EC 2.7.4.3). Catalysed by adenylate kinase: adk (HO273_01100).
4) ADP <=> ATP. ATP + NDP <=> ADP + Nucleoside triphosphate (R00331, EC 2.7.4.6). Catalysed by nucleoside-diphosphate kinase: ndk.

[Deoxyribonucleotide biosynthesis, ADP/GDP/CDP/UDP => dATP/dGTP/dCTP/dUTP (module M00053, partly present)]
1) ADP => dADP. dADP + Thioredoxin disulfide + H2O <=> Thioredoxin + ADP (R02017, EC 1.17.4.1). Catalysed by ribonucleoside-diphosphate reductase alpha chain: HO273_10250.
2) dADP <=> dATP. ATP + dADP <=> ADP + dATP (R01137, EC 2.7.4.6). Catalysed by nucleoside-diphosphate kinase: ndk.
3) New starting compound: GDP => dGDP. dGDP + Thioredoxin disulfide + H2O <=> GDP + Thioredoxin (R02019, EC 1.17.4.1). Catalysed by ribonucleoside-diphosphate reductase alpha chain: HO273_10250.
4) dGDP <=> dGTP. ATP + dGDP <=> ADP + dGTP (R01857, EC 2.7.4.6). Catalysed by nucleoside-diphosphate kinase: ndk.
5) New starting compound: CDP => dCDP. dCDP + Thioredoxin disulfide + H2O <=> Thioredoxin + CDP (R02024, EC 1.17.4.1). Catalysed by ribonucleoside-diphosphate reductase alpha chain: HO273_10250.
6) dCDP => dCTP. ATP + dCDP <=> ADP + dCTP (R02326, EC 2.7.4.6). Catalysed by nucleoside-diphosphate kinase: ndk.
7) New starting compound: UDP => dUDP. dUDP + Thioredoxin disulfide + H2O <=> Thioredoxin + UDP (R02018, EC 1.17.4.1). Catalysed by ribonucleoside-diphosphate reductase alpha chain: HO273_10250.
8) dUDP => dUTP. ATP + dUDP <=> ADP + dUTP (R02331, EC 2.7.4.6). Catalysed by nucleoside-diphosphate kinase: ndk.

[Adenine ribonucleotide degradation, AMP => Urate (module M00958, partly present)]
1) AMP => IMP. Reaction R00181. No gene is listed for this step.
2) IMP => Inosine. IMP + H2O <=> Inosine + Orthophosphate (R01126, EC 3.1.3.5). Catalysed by 5'-nucleotidase: HO273_06515; 5'/3'-nucleotidase: surE (HO273_11415).
3) From the substrate of step 1: AMP => Adenosine. AMP + H2O <=> Adenosine + Orthophosphate (R00183, EC 3.1.3.5). Catalysed by 5'-nucleotidase: HO273_06515; 5'/3'-nucleotidase: surE.
4) Adenosine => Inosine. Adenosine + H2O <=> Inosine + Ammonia (R01560, EC 3.5.4.4). Catalysed by purine-nucleoside/S-methyl-5'-thioadenosine phosphorylase / adenosine deaminase: pgeF (HO273_06305).
5) Inosine <=> Hypoxanthine. Inosine + Orthophosphate <=> Hypoxanthine + alpha-D-Ribose 1-phosphate (R01863, EC 2.4.2.1). Catalysed by purine-nucleoside/S-methyl-5'-thioadenosine phosphorylase / adenosine deaminase: pgeF.
6) Hypoxanthine => Xanthine. Reaction R01768 or R01769. No gene is listed for this step.
7) Xanthine => Urate. Reaction R02103 or R02107. No gene is listed for this step.

[Guanine ribonucleotide degradation, GMP => Urate (module M00959, partly present)]
1) GMP => Guanosine. GMP + H2O <=> Guanosine + Orthophosphate (R01227, EC 3.1.3.5). Catalysed by 5'-nucleotidase: HO273_06515; 5'/3'-nucleotidase: surE.
2) Guanosine <=> Guanine. Guanosine + Orthophosphate <=> Guanine + alpha-D-Ribose 1-phosphate (R02147, EC 2.4.2.1). Catalysed by purine-nucleoside/S-methyl-5'-thioadenosine phosphorylase / adenosine deaminase: pgeF.
3) Guanine => Xanthine. Reaction R01676. No gene is listed for this step.
4) Xanthine => Urate. Reaction R02103 or R02107. No gene is listed for this step.

[Further reactions]
* D-Ribose 5-phosphate => 5-Phospho-alpha-D-ribose 1-diphosphate. ATP + D-Ribose 5-phosphate <=> AMP + 5-Phospho-alpha-D-ribose 1-diphosphate (R01049, EC 2.7.6.1). Catalysed by ribose-phosphate pyrophosphokinase: HO273_05520.
* dAMP <=> dADP. ATP + dAMP <=> ADP + dADP (R01547, EC 2.7.4.3). Catalysed by adenylate kinase: adk.
* dAMP <=> Deoxyadenosine. dAMP + H2O <=> Deoxyadenosine + Orthophosphate (R02088, EC 3.1.3.5). Catalysed by 5'-nucleotidase: HO273_06515; 5'/3'-nucleotidase: surE.
* Adenosine <=> AMP. ATP + Adenosine <=> ADP + AMP (R00185, EC 2.7.1.20). Catalysed by adenosine kinase: HO273_08250.
* Adenosine <=> Adenine. Adenosine + Orthophosphate <=> Adenine + alpha-D-Ribose 1-phosphate (R01561, EC 2.4.2.1). Catalysed by purine-nucleoside/S-methyl-5'-thioadenosine phosphorylase / adenosine deaminase: pgeF.
* Xanthosine 5'-phosphate => Xanthosine. Xanthosine 5'-phosphate + H2O <=> Xanthosine + Orthophosphate (R02719, EC 3.1.3.5). Catalysed by 5'-nucleotidase: HO273_06515; 5'/3'-nucleotidase: surE.
* P1,P4-Bis(5'-adenosyl)tetraphosphate => ADP. P1,P4-Bis(5'-adenosyl)tetraphosphate + H2O <=> 2 ADP (R00125, EC 3.6.1.41). Catalysed by bis(5'-nucleosyl)-tetraphosphatase (symmetrical): HO273_08260.
* dGTP => dGMP. dGTP + H2O <=> dGMP + Diphosphate (R01855, EC 3.6.1.-). Catalysed by XTP/dITP diphosphohydrolase: rdgB (HO273_07860).
* dGMP <=> Deoxyguanosine. dGMP + H2O <=> Deoxyguanosine + Orthophosphate (R01968, EC 3.1.3.5). Catalysed by 5'-nucleotidase: HO273_06515; 5'/3'-nucleotidase: surE.
* dGMP <=> dGDP. ATP + dGMP <=> ADP + dGDP (R02090, EC 2.7.4.8). Catalysed by guanylate kinase: gmk.
* N6-Succino-2-amino-2'-deoxyadenylate => dZMP. N6-Succino-2-amino-2'-deoxyadenylate <=> dZMP + Fumarate (R12851, EC 4.3.2.2). Catalysed by adenylosuccinate lyase: purB.
* dZMP => dZDP. dZMP + ATP <=> dZDP + ADP (R12852, EC 2.7.4.8). Catalysed by guanylate kinase: gmk.
* dZDP => dZTP. dZDP + ATP <=> dZTP + ADP (R12853, EC 2.7.4.6). Catalysed by nucleoside-diphosphate kinase: ndk.
* GTP => Guanosine 3'-diphosphate 5'-triphosphate. ATP + GTP <=> AMP + Guanosine 3'-diphosphate 5'-triphosphate (R00429, EC 2.7.6.5). Catalysed by GTP pyrophosphokinase: HO273_06260; GTP diphosphokinase / guanosine-3',5'-bis(diphosphate) 3'-diphosphatase: HO273_07885.
* Guanosine 3'-diphosphate 5'-triphosphate <=> Guanosine 3',5'-bis(diphosphate). Guanosine 3'-diphosphate 5'-triphosphate + H2O <=> Guanosine 3',5'-bis(diphosphate) + Orthophosphate (R03409, EC 3.6.1.11, 3.6.1.40). Catalysed by exopolyphosphatase / guanosine-5'-triphosphate,3'-diphosphate pyrophosphatase: ppx (HO273_09410).
* Guanosine 3',5'-bis(diphosphate) <=> GDP. Guanosine 3',5'-bis(diphosphate) + H2O <=> GDP + Diphosphate (R00336, EC 3.1.7.2). Catalysed by GTP diphosphokinase / guanosine-3',5'-bis(diphosphate) 3'-diphosphatase: HO273_07885.
* IDP <=> ITP. ATP + IDP <=> ADP + ITP (R00722, EC 2.7.4.6). Catalysed by nucleoside-diphosphate kinase: ndk.
* ITP => IMP. ITP + H2O <=> IMP + Diphosphate (R00720, EC 3.6.1.66). Catalysed by XTP/dITP diphosphohydrolase: rdgB.
* ADP-ribose => D-Ribose 5-phosphate. ADP-ribose + H2O <=> AMP + D-Ribose 5-phosphate (R01054, EC 3.6.1.13, 3.6.1.-). Catalysed by ADP-ribose diphosphatase: HO273_09520.
* alpha-D-Ribose 1-phosphate <=> D-Ribose 5-phosphate (R01057, EC 5.4.2.2). Catalysed by phosphoglucomutase: HO273_08645; phosphomannomutase / phosphoglucomutase: HO273_04680.
* XTP => Xanthosine 5'-phosphate. XTP + H2O <=> Xanthosine 5'-phosphate + Diphosphate (R02720, EC 3.6.1.66). Catalysed by XTP/dITP diphosphohydrolase: rdgB.
* dIDP <=> dITP. ATP + dIDP <=> ADP + dITP (R03530, EC 2.7.4.6). Catalysed by nucleoside-diphosphate kinase: ndk.
* dITP => 2'-Deoxyinosine 5'-phosphate. dITP + H2O <=> 2'-Deoxyinosine 5'-phosphate + Diphosphate (R03531, EC 3.6.1.66). Catalysed by XTP/dITP diphosphohydrolase: rdgB.
* 3'-AMP => Adenosine. 3'-AMP + H2O <=> Adenosine + Orthophosphate (R01562, EC 3.1.3.6). Catalysed by 5'/3'-nucleotidase: surE.
* Guanosine 3'-phosphate => Guanosine. Guanosine 3'-phosphate + H2O <=> Guanosine + Orthophosphate (R02148, EC 3.1.3.6). Catalysed by 5'/3'-nucleotidase: surE.
* Sulfate => Adenylyl sulfate. ATP + Sulfate <=> Diphosphate + Adenylyl sulfate (R00529, EC 2.7.7.4). Catalysed by bifunctional enzyme CysN/CysC: cysN (HO273_10950); sulfate adenylyltransferase subunit 1: HO273_03370; sulfate adenylyltransferase subunit 2: cysD (HO273_03375), cysD (HO273_10955).
* Adenylyl sulfate => 3'-Phosphoadenylyl sulfate. ATP + Adenylyl sulfate <=> ADP + 3'-Phosphoadenylyl sulfate (R00509, EC 2.7.1.25). Catalysed by bifunctional enzyme CysN/CysC: cysN.

[Modules complete in this genome]
* De novo purine biosynthesis, PRPP + glutamine => IMP (M00048)
* Adenine ribonucleotide biosynthesis, IMP => ADP,ATP (M00049)
* Guanine ribonucleotide biosynthesis, IMP => GDP,GTP (M00050)
* PRPP biosynthesis, ribose-5P => PRPP (M00005)
